Glycerolipid metabolism in Edolisoma coerulescens

Class: Lipid metabolism. Proteins placed by automatic annotation (unreviewed entries).

Member: diacylglycerol kinase (ATP) (EC 2.7.1.107). Genes: Dgkd (EDOCOE_R06994, A0A7K9N908), Dgkh (EDOCOE_R01024, A0A7K9NW05)
  a 1,2-diacyl-sn-glycerol + ATP = a 1,2-diacyl-sn-glycero-3-phosphate + ADP + H(+) [RHEA:10272]
  1,2-di-(9Z-octadecenoyl)-sn-glycerol + ATP = 1,2-di-(9Z-octadecenoyl)-sn-glycero-3-phosphate + ADP + H(+) [RHEA:40327]
Member: diacylglycerol kinase (ATP) (EC 2.7.1.107). Genes: Dgki (EDOCOE_R09207, A0A7K9NYL8)
  a 1,2-diacyl-sn-glycerol + ATP = a 1,2-diacyl-sn-glycero-3-phosphate + ADP + H(+) [RHEA:10272]
  1,2-di-(9Z-octadecenoyl)-sn-glycerol + ATP = 1,2-di-(9Z-octadecenoyl)-sn-glycero-3-phosphate + ADP + H(+) [RHEA:40327]
  1-octadecanoyl-2-(5Z,8Z,11Z,14Z-eicosatetraenoyl)-sn-glycerol + ATP = 1-octadecanoyl-2-(5Z,8Z,11Z,14Z-eicosatetraenoyl)-sn-glycero-3-phosphate + ADP + H(+) [RHEA:40323]
Member: diacylglycerol kinase (ATP) (EC 2.7.1.107). Genes: Dgkb (EDOCOE_R00465, A0A7K9P1I8)
  a 1,2-diacyl-sn-glycerol + ATP = a 1,2-diacyl-sn-glycero-3-phosphate + ADP + H(+) [RHEA:10272]
  1,2-di-(9Z-octadecenoyl)-sn-glycerol + ATP = 1,2-di-(9Z-octadecenoyl)-sn-glycero-3-phosphate + ADP + H(+) [RHEA:40327]
  1-octadecanoyl-2-(5Z,8Z,11Z,14Z-eicosatetraenoyl)-sn-glycerol + ATP = 1-octadecanoyl-2-(5Z,8Z,11Z,14Z-eicosatetraenoyl)-sn-glycero-3-phosphate + ADP + H(+) [RHEA:40323]
  1,2-didecanoyl-sn-glycerol + ATP = 1,2-didecanoyl-sn-glycero-3-phosphate + ADP + H(+) [RHEA:43428]
Member: diacylglycerol kinase (ATP) (EC 2.7.1.107); ceramide kinase (EC 2.7.1.138); acylglycerol kinase (EC 2.7.1.94). Genes: Agk (EDOCOE_R09208, A0A7K9NXP6)
  1,2-di-(9Z-octadecenoyl)-sn-glycerol + ATP = 1,2-di-(9Z-octadecenoyl)-sn-glycero-3-phosphate + ADP + H(+) [RHEA:40327]
  a 1,2-diacyl-sn-glycerol + ATP = a 1,2-diacyl-sn-glycero-3-phosphate + ADP + H(+) [RHEA:10272]
  a 2-acylglycerol + ATP = a 2-acyl-sn-glycerol 3-phosphate + ADP + H(+) [RHEA:39847]
  an N-acylsphing-4-enine + ATP = an N-acylsphing-4-enine 1-phosphate + ADP + H(+) [RHEA:17929]
  a 1-acyl-sn-glycerol + ATP = a 1-acyl-sn-glycero-3-phosphate + ADP + H(+) [RHEA:33747]
  1-(5Z,8Z,11Z,14Z-eicosatetraenoyl)-sn-glycerol + ATP = 1-(5Z,8Z,11Z,14Z-eicosatetraenoyl)-sn-glycero-3-phosphate + ADP + H(+) [RHEA:43328]
  a monoacylglycerol + ATP = a monoacyl-sn-glycero-3-phosphate + ADP + H(+) [RHEA:19293]
  1-(9Z-octadecenoyl)-sn-glycerol + ATP = 1-(9Z-octadecenoyl)-sn-glycero-3-phosphate + ADP + H(+) [RHEA:41079]
  1-hexadecanoyl-sn-glycerol + ATP = 1-hexadecanoyl-sn-glycero-3-phosphate + ADP + H(+) [RHEA:43308]
  N-(hexanoyl)sphing-4-enine + ATP = N-hexanoylsphing-4-enine 1-phosphate + ADP + H(+) [RHEA:43312]
  2-(5Z,8Z,11Z,14Z-eicosatetraenoyl)-glycerol + ATP = 2-(5Z,8Z,11Z,14Z-eicosatetraenoyl)-sn-glycero-3-phosphate + ADP + H(+) [RHEA:43316]
Member: diacylglycerol kinase (ATP) (EC 2.7.1.107); alkylglycerol kinase (EC 2.7.1.93). Genes: Dgkq (EDOCOE_R10347, A0A7K9NYW4)
  1,2-di-(9Z-octadecenoyl)-sn-glycerol + ATP = 1,2-di-(9Z-octadecenoyl)-sn-glycero-3-phosphate + ADP + H(+) [RHEA:40327]
  a 1,2-diacyl-sn-glycerol + ATP = a 1,2-diacyl-sn-glycero-3-phosphate + ADP + H(+) [RHEA:10272]
  1-octadecanoyl-2-(5Z,8Z,11Z,14Z-eicosatetraenoyl)-sn-glycerol + ATP = 1-octadecanoyl-2-(5Z,8Z,11Z,14Z-eicosatetraenoyl)-sn-glycero-3-phosphate + ADP + H(+) [RHEA:40323]
  a 1-O-alkyl-sn-glycerol + ATP = a 1-O-alkyl-sn-glycero-3-phosphate + ADP + H(+) [RHEA:16937]
  1-O-hexadecyl-2-acetyl-sn-glycerol + ATP = 1-O-hexadecyl-2-acetyl-sn-glycero-3-phosphate + ADP + H(+) [RHEA:41676]
  1-O-hexadecyl-sn-glycerol + ATP = 1-O-hexadecyl-sn-glycero-3-phosphate + ADP + H(+) [RHEA:41672]
  1-O-alkyl-2-acyl-sn-glycerol + ATP = 1-O-alkyl-2-acyl-sn-glycero-3-phosphate + ADP + H(+) [RHEA:44072]
Member: diacylglycerol kinase (ATP) (EC 2.7.1.107); alkylglycerol kinase (EC 2.7.1.93). Genes: Dgkz (EDOCOE_R08133, A0A7K9NDV1)
  1,2-di-(9Z-octadecenoyl)-sn-glycerol + ATP = 1,2-di-(9Z-octadecenoyl)-sn-glycero-3-phosphate + ADP + H(+) [RHEA:40327]
  a 1,2-diacyl-sn-glycerol + ATP = a 1,2-diacyl-sn-glycero-3-phosphate + ADP + H(+) [RHEA:10272]
  1-octadecanoyl-2-(5Z,8Z,11Z,14Z-eicosatetraenoyl)-sn-glycerol + ATP = 1-octadecanoyl-2-(5Z,8Z,11Z,14Z-eicosatetraenoyl)-sn-glycero-3-phosphate + ADP + H(+) [RHEA:40323]
  1,2-didecanoyl-sn-glycerol + ATP = 1,2-didecanoyl-sn-glycero-3-phosphate + ADP + H(+) [RHEA:43428]
  a 1-O-alkyl-sn-glycerol + ATP = a 1-O-alkyl-sn-glycero-3-phosphate + ADP + H(+) [RHEA:16937]
  1-O-hexadecyl-sn-glycerol + ATP = 1-O-hexadecyl-sn-glycero-3-phosphate + ADP + H(+) [RHEA:41672]
  1-O-hexadecyl-2-acetyl-sn-glycerol + ATP = 1-O-hexadecyl-2-acetyl-sn-glycero-3-phosphate + ADP + H(+) [RHEA:41676]
  1-O-alkyl-2-acyl-sn-glycerol + ATP = 1-O-alkyl-2-acyl-sn-glycero-3-phosphate + ADP + H(+) [RHEA:44072]
  1-O-hexadecyl-2-(5Z,8Z,11Z,14Z-eicosatetraenoyl)-sn-glycerol + ATP = 1-O-hexadecyl-2-(5Z,8Z,11Z,14Z-eicosatetraenoyl)-sn-glycero-3-phosphate + ADP + H(+) [RHEA:40403]
  1-hexadecanoyl-2-(9Z-octadecenoyl)-sn-glycerol + ATP = 1-hexadecanoyl-2-(9Z-octadecenoyl)-sn-glycero-3-phosphate + ADP + H(+) [RHEA:43416]
  1-O-hexadecyl-2-(9Z-octadecenoyl)-sn-glycerol + ATP = 1-O-hexadecyl-2-(9Z-octadecenoyl)-sn-glycero-3-phosphate + ADP + H(+) [RHEA:40407]
  1,2-di-(5Z,8Z,11Z,14Z)-eicosatetraenoyl-sn-glycerol + ATP = 1,2-di-(5Z,8Z,11Z,14Z)-eicosatetraenoyl-sn-glycero-3-phosphate + ADP + H(+) [RHEA:40351]
  1-hexadecanoyl-2-(5Z,8Z,11Z,14Z-eicosatetraenoyl)-sn-glycerol + ATP = 1-hexadecanoyl-2-(5Z,8Z,11Z,14Z-eicosatetraenoyl)-sn-glycero-3-phosphate + ADP + H(+) [RHEA:40335]
  1-eicosanoyl-2-(5Z,8Z,11Z,14Z)-eicosatetraenoyl-sn-glycerol + ATP = 1-eicosanoyl-2-(5Z,8Z,11Z,14Z)-eicosatetraenoyl-sn-glycero-3-phosphate + ADP + H(+) [RHEA:40331]
  1-(9Z-octadecenoyl)-2-hexadecanoyl-sn-glycerol + ATP = 1-(9Z)-octadecenoyl-2-hexadecanoyl-sn-glycero-3-phosphate + ADP + H(+) [RHEA:43420]
  1,2-ditetradecanoyl-sn-glycerol + ATP = 1,2-ditetradecanoyl-sn-glycero-3-phosphate + ADP + H(+) [RHEA:43444]
  1-octadecanoyl-2-(4Z,7Z,10Z,13Z,16Z,19Z-docosahexaenoyl)-sn-glycerol + ATP = 1-octadecanoyl-2-(4Z,7Z,10Z,13Z,16Z,19Z-docosahexaenoyl)-sn-glycero-3-phosphate + ADP + H(+) [RHEA:40359]
  1-octadecanoyl-2-(9Z-octadecenoyl)-sn-glycerol + ATP = 1-octadecanoyl-2-(9Z-octadecenoyl)-sn-glycero-3-phosphate + ADP + H(+) [RHEA:43424]
